Organism: Mimulus guttatus
Source: MguttatusCyc enzyme list, placed on PMN pathways by enzyme name (computationally predicted pathway/genome database)

Reactions in order:
1. (R)-lactate + H+ => methylglyoxal + H2O (EC 4.2.1.130)
   enzyme: glyoxalase, encoded by Migut.H01985, Migut.N01184

Genes (2): Migut.H01985, Migut.N01184

This is the pathway methylglyoxal degradation IX

Identifier: PWY-8458
Pathway class: Methylglyoxal Detoxification
Linked pathways: methylglyoxal -> L-threonine degradation III (to methylglyoxal)
Evidence in the reference record: experimental
